L-serine biosynthesis in Mikania micrantha

Class: Amino-acid biosynthesis. Proteins placed by automatic annotation (unreviewed entries).

Sub-pathway: L-serine from 3-phospho-D-glycerate
Step 1 of 3: phosphoglycerate dehydrogenase (EC 1.1.1.95). Genes: E3N88_40104 (A0A5N6LLT6), E3N88_41314 (A0A5N6LQ80), E3N88_34293 (A0A5N6M0D4), E3N88_06197 (A0A5N6PNT1)
  (2R)-3-phosphoglycerate + NAD(+) = 3-phosphooxypyruvate + NADH + H(+) [RHEA:12641]
Step 2 of 3: phosphoserine transaminase (EC 2.6.1.52). Genes: E3N88_38130 (A0A5N6LT34), E3N88_38122 (A0A5N6LTV7)
  O-phospho-L-serine + 2-oxoglutarate = 3-phosphooxypyruvate + L-glutamate [RHEA:14329]
  4-(phosphooxy)-L-threonine + 2-oxoglutarate = (R)-3-hydroxy-2-oxo-4-phosphooxybutanoate + L-glutamate [RHEA:16573]
Step 3 of 3: phosphoserine phosphatase (EC 3.1.3.3). Genes: E3N88_20964 (A0A5N6NIJ1)
  O-phospho-L-serine + H2O = L-serine + phosphate [RHEA:21208]
